Organism: Physcomitrium patens
Source: MapMan bin assignment (PLAZA 5.0)

Genes assigned to this bin (1):
- LOC112282670 (protein PALE CRESS, chloroplastic)

MapMan bin: Protein biosynthesis > organelle machinery > plastidial ribosome > plastidial ribosome-associated proteins > ribosome biogenesis factor (PAC)
Identifier: 17.7.2.3.2
Parent bin: Protein biosynthesis > organelle machinery > plastidial ribosome > plastidial ribosome-associated proteins
